EMBL GEMs Parageobacillus toebii NBRC 107807, a genome-scale metabolic model of Parageobacillus toebii NBRC 107807: subsystems with one or two reactions
The model file names no subsystems; reactions are grouped by the subsystem or pathway that their identifiers have in BiGG, VMH, KEGG or MetaCyc, so a group may be only a fragment of its pathway.

Ubiquinone and other terpenoid-quinone biosynthesis
- 2-Oxoglutarate + H+ + Isochorismate -> 2-Succinyl-6-hydroxy-2,4-cyclohexadiene-1-carboxylate + CO2 + Pyruvate in the cytosol. 2 succinyl 6 hydroxy 2 4 cyclohexadiene 1 carboxylate synthase (EC 2.2.1.9, 2.5.1.64, 4.1.1.71), encoded by WP_062755079.1.

PHAs Metabolism
- (R)-3-Hydroxytetradecanoyl-[acyl-carrier protein] + CoA <-> Acyl carrier protein + (R)-3-hydroxytetradecanoyl-coa in the cytosol. 3 Hydroxyacyl ACPCoA Transacylase, no gene assigned.
- 3-Oxotetradecanoyl-CoA + H+ + NADPH <-> NADP+ + (R)-3-hydroxytetradecanoyl-coa in the cytosol. 3R  3 Hydroxyacyl CoANADP oxidoreductase (EC 1.1.1.36), no gene assigned.

Benzoate degradation
- CoA + 3-Oxoadipyl-CoA -> Acetyl-CoA + Succinyl-CoA in the cytosol. 3-oxoadipyl-CoA thiolase (EC 2.3.1.174), encoded by WP_062754648.1 or JTI59_RS09355 or WP_062755210.1.

Urea cycle and metabolism of amino groups
- 4-Aminobutanal + H2O + NADP+ -> 4-Aminobutanoate + 2 H+ + NADPH in the cytosol. 4-Aminobutyraldehyde:NAD+ oxidoreductase (EC 1.2.1.3), encoded by WP_033008377.1.

Vitamins & Cofactor Biosynthesis
- Acyl carrier protein + H2O -> Apoprotein + H+ + Pantetheine 4'-phosphate in the cytosol. [acyl-carrier-protein] phosphodiesterase (EC 3.1.4.14), encoded by JTI59_RS10600.

Propanoate metabolism
- ATP + CoA + Propionate (n-C3:0) -> AMP + Propanoyl-CoA + Diphosphate in the cytosol. Acetyl-CoA synthase (propionate) (EC 6.2.1.17), encoded by acsA or WP_062755296.1.
- ATP + Bicarbonate + Propanoyl-CoA -> ADP + H+ + (S)-Methylmalonyl-CoA + Phosphate in the cytosol. Propionyl-CoA carboxylase (EC 6.4.1.3), encoded by JTI59_RS10380 or JTI59_RS07950.

Alternate Carbon, Butanediol Metabolism
- CoA + NAD+ + R Acetoin -> Acetaldehyde + Acetyl-CoA + H+ + NADH in the cytosol. Acetoin dehydrogenase, encoded by JTI59_RS05830 and JTI59_RS05825 and JTI59_RS05820.

Pyruvate Met
- Acetyl phosphate + H2O -> Acetate + H+ + Phosphate in the cytosol. Acylphosphatase (2) (EC 3.6.1.7), encoded by WP_012749139.1.

Transport of unknown mechanism
- Acetamide [extracellular space] <-> Acetamide [cytosol]. Acetamide transport, extracellular, no gene assigned.

Purine metabolism (De novo)
- 5-amino-1-(5-phospho-D-ribosyl)imidazole + ATP + CO2 + H2O -> 5-amino-1-(5-phospho-D-ribosyl)imidazole-4-carboxylate + ADP + 2 H+ + Phosphate in the cytosol. Phosphoribosylaminoimidazole carboxylase  ATP dependent, encoded by purE and WP_082805451.1.

Stickland Reaction
- 2-Oxoglutarate + D-Alanine <-> D-Glutamate + Pyruvate in the cytosol. D-alanine transaminase (EC 2.6.1.21), encoded by dat.

1 2 Propanediol Catabolism
- H+ + NADH + Propanal <-> NAD+ + 1-Propanol in the cytosol. Alcohol dehydrogenase Propanal (EC 1.1.1.202), no gene assigned.
- CoA + NAD+ + Propanal <-> H+ + NADH + Propanoyl-CoA in the cytosol. Methylmalonate-semialdehyde dehydrogenase (propanol) (EC 1.2.1.87), encoded by WP_062752655.1.

Redox Metabolism
- Formaldehyde + H2O + NAD+ -> Formate + 2 H+ + NADH in the cytosol. Aldehyde dehydrogenase  formaldehyde  NAD (EC 1.2.1.46), encoded by WP_062678644.1 or JTI59_RS09345.

ATP-driven transport
- ATP [cytosol] + H2O [cytosol] + L-Arginine [extracellular space] -> ADP [cytosol] + L-Arginine [cytosol] + H+ [cytosol] + Phosphate [cytosol]. L-arginine transport via ABC system (EC 3.6.3.21), encoded by JTI59_RS07925 and JTI59_RS07920 and JTI59_RS07915.

Glycine, serine and threonine metabolism
- Betaine aldehyde + H2O + NAD+ -> Glycine betaine + 2 H+ + NADH in the cytosol. Betaine-aldehyde dehydrogenase (EC 1.2.1.8), encoded by JTI59_RS09345.
- Glycine + H+ + Lipoylprotein -> CO2 + S Aminomethyldihydrolipoylprotein in the cytosol. Glycine-cleavage complex (EC 1.4.4.2), encoded by gcvPA and WP_062752896.1.

Alternate Carbon and Nitrogen source, Amines and Polyamines Metabolism
- Betaine aldehyde + H2O + NADP+ -> Glycine betaine + 2 H+ + NADPH in the cytosol. Betaine-aldehyde dehydrogenase (EC 1.2.1.8), encoded by JTI59_RS09345.

Other function
- Choline + FAD -> Betaine aldehyde + FADH2 in the cytosol. Choline dehydrogenase  FAD dependent (EC 1.1.99.1), encoded by WP_062754257.1.

Fatty Acid Metabolism
- H+ + NADPH + O2 + Palmitoyl-CoA (n-C16:0CoA) -> 2 H2O + Hexadecenoyl-CoA (n-C16:1CoA) + NADP+ in the cytosol. Palmitoyl CoA desaturase  n C160CoA   n C161CoA (EC 1.14.19.1), no gene assigned.

Folate biosynthesis
- Dihydroneopterin -> Glycolaldehyde + 2 Amino 4 hydroxy 6 hydroxymethyl 7 8 dihydropteridine in the cytosol. Dihydroneopterin aldolase, encoded by folB.

Riboflavin metabolism
- GTP + 3 H2O -> Formate + 2 H+ + Diphosphate + 2 5 Diamino 6 hydroxy 4 5 phosphoribosylamino pyrimidine in the cytosol. GTP cyclohydrolase II, encoded by WP_062753205.1.
- H+ + H2O + 2 5 Diamino 6 hydroxy 4 5 phosphoribosylamino pyrimidine -> 5-Amino-6-(5'-phosphoribosylamino)uracil + Ammonium in the cytosol. Diaminohydroxyphosphoribosylaminopyrimidine deaminase, encoded by WP_062752806.1.

Aromatic Compounds Degradation, B Ketoadipate pathway
- 3-Dehydroshikimate -> H2O + 3,4-Dihydroxybenzoate in the cytosol. Dehydroshikimate dehydratase (EC 4.2.1.118), encoded by WP_062752665.1.

Fructose and mannose metabolism
- D-Fructose 1-phosphate <-> Dihydroxyacetone phosphate + D-Glyceraldehyde in the cytosol. D Fructose 1 phosphate D glyceraldehyde 3 phosphate lyase (EC 4.1.2.13), encoded by JTI59_RS02925.
- GTP + H+ + D-Mannose 1-phosphate -> GDP-D-mannose + Diphosphate in the cytosol. Mannose 1 phosphate guanylyltransferase (EC 2.7.7.13), encoded by JTI59_RS00660.

Methane metabolism
- Formate + NAD+ -> CO2 + NADH in the cytosol. Formate dehydrogenase (EC 1.2.1.2), encoded by (WP_062754362.1 and WP_062754817.1) or (WP_062754817.1 and WP_062754821.1).

Phosphate and sulfur
- O2 + Flavin mononucleotide reduced + Hexanesulfonate -> FMN + H+ + H2O + Sulfite + Hexanal in the cytosol. FMN dependent monooxygenase  hexanesulfonate, no gene assigned.
- O2 + Taurine + Flavin mononucleotide reduced -> FMN + H+ + H2O + Sulfite + Aminoacetaldehyde in the cytosol. FMN dependent monooxygenase  taurine, no gene assigned.

Photosynthesis
- H+ + NADP+ + 2 Reduced ferredoxin <-> NADPH + 2 Oxidized ferredoxin in the cytosol. Ferredoxin---NADP+ reductase (EC 1.18.1.2), no gene assigned.
- H+ + NADPH + 0.5 O2 -> H2O + NADP+ in the cytosol. Mehler reaction (EC 1.6.3.2), encoded by JTI59_RS01495.

Respiratory chain
- NADP+ + Reduced ferredoxin <-> H+ + NADPH + Oxidized ferredoxin in the cytosol. FRDO (EC 1.18.1.2), no gene assigned.

Glycolysis
- FAD [cytosol] + D-Gluconate [periplasm] <-> FADH2 [cytosol] + 2-Dehydro-D-gluconate [periplasm]. GADktpp (EC 1.1.99.3), no gene assigned.

One carbon pool by folate
- 5,6,7,8-Tetrahydrofolate + S Aminomethyldihydrolipoylprotein -> 5,10-Methylenetetrahydrofolate + Ammonium + Dihydrolipolprotein in the cytosol. Glycine cleavage complex (EC 2.1.2.10), encoded by WP_062753217.1.

Glutathione metabolism
- 2 Reduced glutathione + Hydrogen peroxide -> Oxidized glutathione + 2 H2O in the cytosol. Glutathione peridoxase (EC 1.11.1.9), encoded by JTI59_RS16650 or JTI59_RS11835.

Tyrosine metabolism
- 2-Hydroxyhepta-2-4-dienedioate <-> 2-Oxohept-3-ene-1,7-dioate in the cytosol. 2-hydroxyhepta-2,4-diene-1,7-dioate isomerase, encoded by JTI59_RS09475 or WP_062755233.1.
- H2O + 2-Oxohept-3-ene-1,7-dioate -> 2,4-Dihydroxyhept-2-enedioate in the cytosol. 2-oxo-hept-3-ene-1,7-dioate hydratase (EC 4.2.1.-), no gene assigned.

Terpenoid backbone biosynthesis
- Hydroxymethylglutaryl CoA -> Acetoacetate + Acetyl-CoA in the cytosol. Hydroxymethylglutaryl-CoA lyase (EC 4.1.3.4), encoded by WP_062754747.1.

Citrate cycle (TCA cycle)
- Isocitrate + NAD+ <-> 2-Oxoglutarate + CO2 + NADH in the cytosol. Isocitrate dehydrogenase (NAD) (EC 1.1.1.41), encoded by WP_012749171.1.

Central Metabolism
- Myo-Inositol + NAD+ -> H+ + NADH + 2-Inosose in the cytosol. Inositol 2-dehydrogenase (EC 1.1.1.18), encoded by WP_062752676.1.

Channel-type facilitator
- Potassium [cytosol] + H+ [extracellular space] -> H+ [cytosol] + Potassium [extracellular space]. Potassium transport out via proton antiport, encoded by JTI59_RS05110 or WP_062755851.1 or WP_062755853.1 or JTI59_RS05125 or WP_062755858.1 or WP_062755872.1.

Starch and sucrose metabolism
- H2O + Maltose -> 2 D-Glucose in the cytosol. Alpha glucosidase (EC 3.2.1.20), encoded by WP_062753963.1 or WP_062756341.1.

Inositol phosphate metabolism
- D-Glucose 6-phosphate -> 1D-myo-Inositol 1-phosphate in the cytosol. Myo Inositol 1 phosphate synthase (EC 5.5.1.4), no gene assigned.

Inositol Metabolism
- CoA + Malonate semialdehyde + NAD+ -> Acetyl-CoA + CO2 + NADH in the cytosol. Methylmalonate-semialdehyde dehydrogenase (malonic semialdehyde) (EC 1.2.1.27), encoded by WP_062752655.1.

Wood Ljungadhl Pathway
- H+ + 5,10-Methylenetetrahydrofolate + 2 NADH + Ferredoxin (oxidized form 4:2) <-> 5-Methyltetrahydrofolate + 2 NAD+ + Ferredoxin (reduced form 4:2) in the cytosol. 5,10-methylenetetrahydrofolate reductase (Ferredoxin) Electron bifurcating, no gene assigned.

Nicotinate and nicotinamide metabolism
- H+ + Nicotinate + 5-Phospho-alpha-D-ribose 1-diphosphate -> Nicotinate D-ribonucleotide + Diphosphate in the cytosol. NAPRTase (EC 2.4.2.11), encoded by JTI59_RS12080.

Biomass and maintenance functions
- ATP + H2O -> ADP + H+ + Phosphate in the cytosol. Nucleoside-triphosphatase (ATP) (EC 3.6.4.9), encoded by rsgA or ftsH or dnaK.
- ATP + H2O -> ADP + H+ + Phosphate in the cytosol. ATP maintenance requirement (EC 3.6.1.15, 3.6.1.3, 3.6.1.5), spontaneous (no gene).

Photorespiration/Glyoxylate Degredation
- H+ + Oxalate -> CO2 + Formate in the cytosol. Oxalate decarboxylase (EC 4.1.1.2), encoded by WP_073967970.1.

Aromatic Acid Breakdown
- Phenylacetic acid [extracellular space] <-> Phenylacetic acid [periplasm]. Phenylacetic acid transport via outer membrane porin, encoded by JTI59_RS00665.

Vitamins and Cofactor Biosynthesis
- D-4'-Phosphopantothenate + CTP + L-Cysteine -> N-((R)-4-Phosphopantothenoyl)-L-cysteine + CDP + H+ + Phosphate in the cytosol. Phosphopantothenate-cysteine ligase (EC 6.3.2.5), encoded by coaBC.

Starch metabolism
- 399 H2O + Pullulan (n=1200 repeat units, alpha-1,4 and alph-1,6 bounds) -> 400 Maltotriose in the extracellular space. Pullulane hydrolysis by alpha-1,6 pullulanase and ?, encoded by WP_062755020.1.

Raffinose Metabolism
- H2O + Raffinose -> D-Fructose + Melibiose in the cytosol. Raffinose hydrolyzing enzyme (EC 3.2.1.26), encoded by WP_062752776.1.

Alternate Carbon source
- H2O + Raffinose -> D-Fructose + Melibiose in the periplasm. Raffinose hydrolase (EC 3.2.1.26), encoded by WP_062752776.1.

Pentose and glucuronate interconversions
- H+ [extracellular space] + Ribitol [extracellular space] -> H+ [cytosol] + Ribitol [cytosol]. Ribitol transport in via proton symporter, no gene assigned.
- NAD+ + Ribitol <-> H+ + NADH + D-Ribulose in the cytosol. Ribitol dehydrogenase (EC 1.1.1.56), encoded by WP_062756346.1.

Nucleotides
- ATP + H+ + Sulfate -> Adenosine 5'-phosphosulfate + Diphosphate in the cytosol. Sulfate adenylyltransferase (EC 2.7.7.4), encoded by sat.

Alanine, aspartate and glutamate metabolism
- Pyruvate + L-Serine <-> L-Alanine + Hydroxypyruvate in the cytosol. Serine-pyruvate aminotransferase (EC 2.6.1.51), encoded by WP_062754346.1.

SUCC transport
- ATP [cytosol] + H2O [cytosol] + Succinate [extracellular space] -> ADP [cytosol] + H+ [cytosol] + Phosphate [cytosol] + Succinate [cytosol]. Succinate transport via ABC system, encoded by WP_062756324.1.

Cofactor and Prosthetic Group Metabolism
- Hydrogen peroxide + Reduced thioredoxin -> 2 H2O + Oxidized thioredoxin in the cytosol. Hydrogen peroxide reductase (thioredoxin) (EC 1.11.1.16), encoded by (ahpC and WP_062753718.1) or (ahpC and JTI59_RS16995) or (bcp and trxA).

Glycine, serine, alanine, and threonine metabolism
- L-Allo-threonine -> Acetaldehyde + Glycine in the cytosol. L-allo-Threonine Aldolase (EC 4.1.2.5), no gene assigned.

Thiamine metabolism
- H2O + Thiamin -> 4-Amino-5-hydroxymethyl-2-methylpyrimidine + 4-Methyl-5-(2-hydroxyethyl)-thiazole + H+ in the cytosol. Thiaminase (EC 3.5.99.2), encoded by WP_062753955.1.

Tryptophan metabolism
- 2-Oxoglutarate + L-Tryptophan <-> L-Glutamate + Indolepyruvate in the cytosol. Tryptophan transaminase (EC 2.6.1.27), encoded by opp4B or WP_062755264.1.

Aminosugar metabolism
- H2O + UDP-N-acetyl-D-glucosamine -> N-Acetyl-D-mannosamine + H+ + UDP in the cytosol. UDP-N-acetyl-D-glucosamine 2-epimerase (Hydrolysis) (EC 5.1.3.7), encoded by WP_062756100.1.